1-deoxy-D-xylulose 5-phosphate biosynthesis in Maribacter orientalis

Class: Metabolic intermediate biosynthesis. Proteins placed by automatic annotation (unreviewed entries).

Sub-pathway: 1-deoxy-D-xylulose 5-phosphate from D-glyceraldehyde 3-phosphate and pyruvate
Step 1 of 1: 1-deoxy-D-xylulose-5-phosphate synthase (EC 2.2.1.7). Genes: dxs (SAMN04488008_104446, A0A1H7RZZ2)
  D-glyceraldehyde 3-phosphate + pyruvate + H(+) = 1-deoxy-D-xylulose 5-phosphate + CO2 [RHEA:12605]
